menthol biosynthesis

Organism: Sorghum bicolor
Source: SorghumCyc 1.0.1 (computationally predicted pathway/genome database)

Reactions in order:
1. NAD+ + (-)-trans-Isopiperitenol => NADH + (-)-isopiperitenone (EC 1.1.1.223; ISOPIPERITENOL-DEHYDROGENASE-RXN)
   no enzyme is linked to this step in the database
2. (-)-isopiperitenone + NADP+ => (+)-cis-isopulegone + NADPH (EC 1.3.1.82; RXN-5161)
   no enzyme is linked to this step in the database
3. (+)-cis-isopulegone + NADP+ => (+)-pulegone + NADPH (EC 5.3.3; RXN-5162)
   no enzyme is linked to this step in the database
4. (+)-pulegone + NADPH => (+)-isomenthone + NADP+ (EC 1.3.1.81; RXN-5164)
   no enzyme is linked to this step in the database
5. (+)-isomenthone + NADPH => (+)-isomenthol + NADP+ (RXN-5165)
   no enzyme is linked to this step in the database
6. (+)-isomenthone + NADPH => (+)-neoisomenthol + NADP+ (RXN-5166)
   no enzyme is linked to this step in the database
   follows step 4
7. (+)-pulegone + 2 NADPH + O2 => (+)-menthofuran + 2 NADP+ + 2 H2O (RXN-5221)
   no enzyme is linked to this step in the database
   follows step 3
8. (+)-pulegone + NADPH => (-)-menthone + NADP+ (EC 1.3.1.81; RXN-5163)
   no enzyme is linked to this step in the database
   follows step 3
9. (-)-menthone + NADPH => NADP+ + (-)-menthol (EC 1.1.1.207; (-)-MENTHOL-DEHYDROGENASE-RXN)
   no enzyme is linked to this step in the database
10. geranyl-PP => (-)-limonene + diphosphate (EC 4.2.3.16; 4.2.3.16-RXN)
   enzyme: limonene cyclase like protein, putative, expressed, encoded by Sb10g025870.1 (SB10G025870.1), Sb10g025230.1 (SB10G025230.1), Sb10g005120.1 (SB10G005120.1), Sb08g016470.1 (SB08G016470.1), Sb04g025885.1 (SB04G025885.1), Sb04g005890.1 (SB04G005890.1), Sb04g005400.1 (SB04G005400.1), Sb03g029210.1 (SB03G029210.1), Sb03g008610.1 (SB03G008610.1), Sb02g005200.1 (SB02G005200.1), Sb02g005180.1 (SB02G005180.1), Sb01g043860.1 (SB01G043860.1), Sb01g042200.1 (SB01G042200.1)
11. NADPH + (-)-menthone => NADP+ + (+)-neomenthol (EC 1.1.1.208; (+)-NEOMENTHOL-DEHYDROGENASE-RXN)
   no enzyme is linked to this step in the database
12. (-)-trans-carveol + NADP+ => (-)-carvone + NADPH + H+ (EC 1.1.1.243; CARVEOL-DEHYDROGENASE-RXN)
   no enzyme is linked to this step in the database
13. (-)-limonene + O2 + NADPH + H+ => H2O + NADP+ + (-)-trans-carveol (EC 1.14.13.48; (-)-LIMONENE-6-MONOOXYGENASE-RXN)
   no enzyme is linked to this step in the database
14. (-)-limonene + NADPH + H+ + O2 => (-)-trans-Isopiperitenol + NADP+ + H2O (EC 1.14.13.47; (-)-LIMONENE-3-MONOOXYGENASE-RXN)
   no enzyme is linked to this step in the database

Genes (13): Sb10g025870.1, Sb10g025230.1, Sb10g005120.1, Sb08g016470.1, Sb04g025885.1, Sb04g005890.1, Sb04g005400.1, Sb03g029210.1, Sb03g008610.1, Sb02g005200.1, Sb02g005180.1, Sb01g043860.1, Sb01g042200.1

Identifier: PWY-3061
Pathway class: Monoterpenoids
Linked pathways: geranyl-PP -> geranyldiphosphate biosynthesis; delta -> 3 -> -isopentenyl-pp -> methylerythritol phosphate pathway
Expected taxonomic range: Lamiaceae
Evidence: computational
